Styrene degradation - Pseudomonas nunensis
KEGG pathway pnb00643
Organism: Pseudomonas nunensis (Prokaryotes > Bacteria > other Gammaproteobacteria > Pseudomonas)
The steps and any description are KEGG's general ones. This genome's genes are matched to them by orthology.
Only part of this genome's gene assignments is listed here.
Class: Metabolism > Xenobiotics biodegradation and metabolism

Reactions:
Homogentisate => 4-Maleylacetoacetate. Homogentisate + Oxygen <=> 4-Maleylacetoacetate (R02519, EC 1.13.11.5). Catalysed by homogentisate 1,2-dioxygenase: hmgA (NK667_22585).
4-Maleylacetoacetate <=> 4-Fumarylacetoacetate (R03181, EC 5.2.1.2). Catalysed by maleylacetoacetate isomerase: maiA (NK667_22575), maiA (NK667_31730).
4-Fumarylacetoacetate => Fumarate + Acetoacetate. Acetoacetate + Fumarate <=> 4-Fumarylacetoacetate + H2O (R01364, EC 3.7.1.2). Catalysed by fumarylacetoacetase: fahA (NK667_22580).
Acrylic acid => Propenoyl-CoA. Acetyl-CoA + Acrylic acid <=> Acetate + Propenoyl-CoA (R05509, EC 2.8.3.12). Catalysed by glutaconate CoA-transferase, subunit B: NK667_20785.
Acrylamide => Acrylic acid. Acrylic acid + Ammonia <=> Acrylamide + H2O (R05551, EC 3.5.1.4). Catalysed by amidase: NK667_08060, NK667_14865, NK667_20180.
Phenylacetaldehyde => Phenylacetic acid. Phenylacetaldehyde + NAD+ + H2O <=> Phenylacetic acid + NADH + H+ (R02536, EC 1.2.1.39). Catalysed by phenylacetaldehyde dehydrogenase: NK667_05305.
2-Phenylacetamide => Phenylacetic acid. 2-Phenylacetamide + H2O <=> Phenylacetic acid + Ammonia (R02540, EC 3.5.1.4). Catalysed by amidase: NK667_08060, NK667_14865, NK667_20180.
Phenylacetonitrile => Phenylacetic acid. Phenylacetonitrile + 2 H2O <=> Phenylacetic acid + Ammonia (R07855, EC 3.5.5.1). Catalysed by nitrilase: NK667_08445, NK667_12155.
